Carbohydrate-active enzymes of one genome, by CAZy family (locus or protein name [GenBank protein]).
Glycoside Hydrolases (GH) in 50 proteins; GlycosylTransferases (GT) in 50 proteins; Carbohydrate Esterases (CE) in 6 proteins; Carbohydrate-Binding Modules (CBM) in 9 proteins

GH1 (3): FORC31_0976 [AOT31441.1]; FORC31_1160 [AOT31625.1]; FORC31_4789 [AOT35239.1]
GH2 (3): FORC31_2394 [AOT32853.1]; FORC31_0740 [AOT31206.1]; FORC31_3645 [AOT34101.1]
GH3 (2): FORC31_1751 [AOT32214.1]; FORC31_2859 [AOT33316.1]
GH4 (3): FORC31_2273 [AOT32734.1]; FORC31_0022 [AOT30492.1]; FORC31_4387 [AOT34838.1]
GH8 (1): FORC31_0276 [AOT30745.1]
GH13 (4): FORC31_0230 [AOT30699.1]; FORC31_2666 [AOT33124.1]; FORC31_2010 [AOT32473.1]; FORC31_4253 [AOT34704.1]
GH19 (1): FORC31_1380 [AOT31845.1]
GH23 (7): FORC31_1920 [AOT32383.1]; FORC31_2791 [AOT33249.1]; FORC31_p235 [AOT35488.1]; FORC31_p449 (fragment) [AOT35697.1]; FORC31_0901 [AOT31366.1]; FORC31_4043 [AOT34496.1]; FORC31_1284 [AOT31749.1]
GH23+CBM50+CBM50 (1): FORC31_3818 [AOT34273.1]
GH24 (2): FORC31_3448 [AOT33904.1]; FORC31_3209 [AOT33666.1]
GH25 (1): FORC31_1781 [AOT32244.1]
GH31 (2): FORC31_4641 [AOT35091.1]; FORC31_0109 [AOT30579.1]
GH37 (2): FORC31_2787 [AOT33245.1]; FORC31_0290 [AOT30759.1]
GH38 (1): FORC31_3255 [AOT33712.1]
GH63 (1): FORC31_0735 [AOT31201.1]
GH65 (1): FORC31_2659 [AOT33117.1]
GH73 (2): FORC31_2886 [AOT33343.1]; FORC31_0231 [AOT30700.1]
GH77 (1): FORC31_0398 [AOT30867.1]
GH102 (1): FORC31_1046 [AOT31511.1]
GH103 (1): FORC31_1176 [AOT31641.1]
GH186 (2): FORC31_2920 [AOT33377.1]; FORC31_2599 [AOT33058.1]
GHnc (3): FORC31_p393 (fragment) [AOT35641.1]; FORC31_p090 [AOT35346.1]; FORC31_2870 [AOT33327.1]
GT2 (10): FORC31_1826 [AOT32289.1]; FORC31_2947 [AOT33404.1]; FORC31_1822 [AOT32285.1]; FORC31_1843 [AOT32306.1]; FORC31_2919 [AOT33376.1]; FORC31_0180 [AOT30650.1]; FORC31_0172 [AOT30642.1]; FORC31_1620 [AOT32084.1]; FORC31_0274 [AOT30743.1]; FORC31_3629 [AOT34085.1]
GT2+GT25 (1): FORC31_3775 [AOT34230.1]
GT4 (7): FORC31_1838 [AOT32301.1]; FORC31_0166 [AOT30636.1]; FORC31_p419 [AOT35667.1]; FORC31_1831 [AOT32294.1]; FORC31_1847 [AOT32310.1]; FORC31_1844 [AOT32307.1]; FORC31_p144 [AOT35400.1]
GT5 (1): FORC31_0385 [AOT30854.1]
GT8 (3): FORC31_0169 [AOT30639.1]; FORC31_0168 [AOT30638.1]; FORC31_0171 [AOT30641.1]
GT9 (3): FORC31_0174 [AOT30644.1]; FORC31_0165 [AOT30635.1]; FORC31_0175 [AOT30645.1]
GT19 (1): FORC31_3842 [AOT34297.1]
GT20 (1): FORC31_2099 [AOT32561.1]
GT26 (1): FORC31_4722 [AOT35172.1]
GT28 (1): FORC31_3936 [AOT34391.1]
GT30 (1): FORC31_0164 [AOT30634.1]
GT35 (2): FORC31_0386 [AOT30855.1]; FORC31_0397 [AOT30866.1]
GT41 (1): FORC31_p039 [AOT35296.1]
GT51 (4): FORC31_1326 [AOT31791.1]; FORC31_0603 [AOT31070.1]; FORC31_3877 [AOT34332.1]; FORC31_0420 [AOT30889.1]
GT56 (1): FORC31_4724 [AOT35174.1]
GT83 (1): FORC31_1617 [AOT32081.1]
GT107+GT107 (2): FORC31_0866 (fragment) [AOT31331.1]; FORC31_0863 [AOT31329.1]
GT119 (2): FORC31_3348 [AOT33804.1]; FORC31_3937 [AOT34392.1]
GT120 (1): FORC31_4723 [AOT35173.1]
GT121 (1): FORC31_0173 [AOT30643.1]
GT134 (1): FORC31_1842 [AOT32305.1]
GTnc (3): FORC31_1845 [AOT32308.1]; FORC31_1824 [AOT32287.1]; FORC31_0858 (fragment) [AOT31324.1]
CE4+GH153 (1): FORC31_2946 [AOT33403.1]
CE8 (1): FORC31_3218 [AOT33675.1]
CE9 (2): FORC31_0675 [AOT31141.1]; FORC31_3313 [AOT33769.1]
CE11 (1): FORC31_3930 [AOT34385.1]
CEnc (1): FORC31_4124 [AOT34577.1]
CBM5+CBM5+CBM5+CBM5+CBM5+GH18 (1): FORC31_0480 [AOT30949.1]
CBM34+GH13 (1): FORC31_3589 [AOT34045.1]
CBM48+GH13 (2): FORC31_0383 [AOT30852.1]; FORC31_0382 [AOT30851.1]
CBM50 (4): FORC31_2139 [AOT32601.1]; FORC31_1209 [AOT31674.1]; FORC31_1132 [AOT31597.1]; FORC31_1013 [AOT31478.1]

The entry described above is Escherichia coli FORC_031.